Organism: Lutibacter agarilyticus. Proteins placed by automatic annotation (unreviewed entries).

Sub-pathway: CTP from cytidine
Step 1 of 3: uridine/cytidine kinase (EC 2.7.1.48). Genes: SAMN06265371_103269 (A0A238WLB3)
  cytidine + ATP = CMP + ADP + H(+) [RHEA:24674]
  uridine + ATP = UMP + ADP + H(+) [RHEA:16825]

Pathway: CTP biosynthesis via salvage pathway (pyrimidine metabolism) in Lutibacter agarilyticus.
